Lipoic acid metabolism - Formosa bonchosmolovskayae
KEGG pathway fbh00785
Organism: Formosa bonchosmolovskayae (Prokaryotes > Bacteria > Bacteroidota > Formosa)
The steps and any description are KEGG's general ones. This genome's genes are matched to them by orthology.
Only part of this genome's gene assignments is listed here.
Class: Metabolism > Metabolism of cofactors and vitamins

[Glycine cleavage system (module M00621, partly present)]
1) Glycine + Lipoylprotein => [Protein]-S8-aminomethyldihydrolipoyllysine + CO2. Reaction R03425.
2) [Protein]-S8-aminomethyldihydrolipoyllysine + Tetrahydrofolate <=> Dihydrolipoylprotein + 5,10-Methylenetetrahydrofolate + Ammonia (R04125, EC 2.1.2.10). Catalysed by glycine cleavage system T protein (aminomethyltransferase): gcvT (ACKC83_15130).
3) Dihydrolipoylprotein <=> Lipoylprotein. Dihydrolipoylprotein + NAD+ <=> Lipoylprotein + NADH + H+ (R03815, EC 1.8.1.4). Catalysed by dihydrolipoyl dehydrogenase: lpdA (ACKC83_00285), lpdA (ACKC83_13685).
4) From the substrate of step 2: Glycine + Tetrahydrofolate => Ammonia + 5,10-Methylenetetrahydrofolate. Glycine + Tetrahydrofolate + NAD+ <=> 5,10-Methylenetetrahydrofolate + Ammonia + CO2 + NADH + H+ (R01221, EC 1.4.1.27). Catalysed by dihydrolipoyl dehydrogenase: lpdA; glycine cleavage system T protein (aminomethyltransferase): gcvT.

[Further reactions]
* Enzyme N6-(dihydrolipoyl)lysine <=> Enzyme N6-(lipoyl)lysine. Enzyme N6-(dihydrolipoyl)lysine + NAD+ <=> Enzyme N6-(lipoyl)lysine + NADH + H+ (R07618, EC 1.8.1.4). Catalysed by dihydrolipoyl dehydrogenase: lpdA.
* [Dihydrolipoyllysine-residue succinyltransferase] S-glutaryldihydrolipoyllysine => Enzyme N6-(dihydrolipoyl)lysine + Glutaryl-CoA. Glutaryl-CoA + Enzyme N6-(dihydrolipoyl)lysine <=> CoA + [Dihydrolipoyllysine-residue succinyltransferase] S-glutaryldihydrolipoyllysine (R02571, EC 2.3.1.61). Catalysed by 2-oxoglutarate dehydrogenase E2 component (dihydrolipoamide succinyltransferase): odhB (ACKC83_03755).
* [Dihydrolipoyllysine-residue succinyltransferase] S-succinyldihydrolipoyllysine => Succinyl-CoA + Enzyme N6-(dihydrolipoyl)lysine. Succinyl-CoA + Enzyme N6-(dihydrolipoyl)lysine <=> CoA + [Dihydrolipoyllysine-residue succinyltransferase] S-succinyldihydrolipoyllysine (R02570, EC 2.3.1.61). Catalysed by 2-oxoglutarate dehydrogenase E2 component (dihydrolipoamide succinyltransferase): odhB.
